D-glucarate degradation in Klebsiella pneumoniae subsp. pneumoniae MGH 78578

Class: Carbohydrate acid metabolism. Proteins placed by automatic annotation (unreviewed entries).

Sub-pathway: 2,5-dioxopentanoate from D-glucarate
Step 1 of 2: glucarate dehydratase (EC 4.2.1.40). Genes: gudD (KPN_03130, A6TD60)
  D-glucarate = 5-dehydro-4-deoxy-D-glucarate + H2O [RHEA:14573]
